Organism: Nothoprocta ornata. Proteins placed by automatic annotation (unreviewed entries).

Sub-pathway: D-glyceraldehyde 3-phosphate and beta-D-fructose 6-phosphate from D-ribose 5-phosphate and D-xylulose 5-phosphate (non-oxidative stage)
Step 2 of 3: transaldolase (EC 2.2.1.2). Genes: Taldo1 (NOTORN_R11564, A0A7K7BG81)
  D-sedoheptulose 7-phosphate + D-glyceraldehyde 3-phosphate = D-erythrose 4-phosphate + beta-D-fructose 6-phosphate [RHEA:17053]

Sub-pathway: D-ribulose 5-phosphate from D-glucose 6-phosphate (oxidative stage)
Step 2 of 3: 6-phosphogluconolactonase (EC 3.1.1.31). Genes: Pgls_0 (NOTORN_R07338, A0A7K7BI81)
  6-phospho-D-glucono-1,5-lactone + H2O = 6-phospho-D-gluconate + H(+) [RHEA:12556]
Step 2 of 3: 6-phosphogluconolactonase (EC 3.1.1.31); glucose-6-phosphate dehydrogenase (NADP(+)) (EC 1.1.1.49); glucose-6-phosphate dehydrogenase [NAD(P)(+)] (EC 1.1.1.363); glucose 1-dehydrogenase [NAD(P)(+)] (EC 1.1.1.47). Genes: H6pd (NOTORN_R06180, A0A7K7AX48)
  6-phospho-D-glucono-1,5-lactone + H2O = 6-phospho-D-gluconate + H(+) [RHEA:12556]
  D-glucose 6-phosphate + NADP(+) = 6-phospho-D-glucono-1,5-lactone + NADPH + H(+) [RHEA:15841]
  D-glucose 6-phosphate + NAD(+) = 6-phospho-D-glucono-1,5-lactone + NADH + H(+) [RHEA:38215]
  2-deoxy-D-glucose 6-phosphate + NAD(+) = 2-deoxy-6-phospho-D-glucono-1,5-lactone + NADH + H(+) [RHEA:62064]
  D-glucose + NADP(+) = D-glucono-1,5-lactone + NADPH + H(+) [RHEA:14405]
  D-glucose 6-sulfate + NADP(+) = 6-sulfo-D-glucono-1,5-lactone + NADPH + H(+) [RHEA:62080]
  D-galactose 6-phosphate + NAD(+) = 6-phospho-D-galactono-1,5-lactone + NADH + H(+) [RHEA:62076]
  D-glucose + NAD(+) = D-glucono-1,5-lactone + NADH + H(+) [RHEA:14293]
  D-galactose 6-phosphate + NADP(+) = 6-phospho-D-galactono-1,5-lactone + NADPH + H(+) [RHEA:62072]
  D-glucosamine 6-phosphate + NADP(+) = 2-amino-2-deoxy-6-phospho-D-glucono-1,5-lactone + NADPH + 2 H(+) [RHEA:62088]
  2-deoxy-D-glucose 6-phosphate + NADP(+) = 2-deoxy-6-phospho-D-glucono-1,5-lactone + NADPH + H(+) [RHEA:62068]
Step 3 of 3: phosphogluconate dehydrogenase (NADP(+)-dependent, decarboxylating) (EC 1.1.1.44). Genes: Pgd (NOTORN_R04966, A0A7K7BC05)
  6-phospho-D-gluconate + NADP(+) = D-ribulose 5-phosphate + CO2 + NADPH [RHEA:10116]

Not placed at a step:
Other members. Genes: Rpia (NOTORN_R06574, A0A7K7AK40)

Pathway: pentose phosphate pathway (carbohydrate degradation) in Nothoprocta ornata.
